UDP-alpha-D-glucuronate biosynthesis in Streptomyces aidingensis

Class: Nucleotide-sugar biosynthesis. Proteins placed by automatic annotation (unreviewed entries).

Sub-pathway: UDP-alpha-D-glucuronate from UDP-alpha-D-glucose
Step 1 of 1: UDP-glucose 6-dehydrogenase (EC 1.1.1.22). Genes: SAMN05421773_10227 (A0A1I1GSA2), SAMN05421773_110253 (A0A1I1QBX9)
  UDP-alpha-D-glucose + 2 NAD(+) + H2O = UDP-alpha-D-glucuronate + 2 NADH + 3 H(+) [RHEA:23596]
